Pathway: Histidine metabolism - Qipengyuania gelatinilytica
KEGG pathway qge00340
Organism: Qipengyuania gelatinilytica (Prokaryotes > Bacteria > Alphaproteobacteria > Qipengyuania)
The steps and any description are KEGG's general ones. This genome's genes are matched to them by orthology.
Class: Metabolism > Amino acid metabolism

Histidine biosynthesis, PRPP => histidine (module M00026, complete in this genome)
Step 1: 5-Phospho-alpha-D-ribose 1-diphosphate <=> 1-(5-Phospho-D-ribosyl)-ATP. 1-(5-Phospho-D-ribosyl)-ATP + Diphosphate <=> ATP + 5-Phospho-alpha-D-ribose 1-diphosphate (R01071, EC 2.4.2.17). Catalysed by ATP phosphoribosyltransferase: hisG (K3136_04235); ATP phosphoribosyltransferase regulatory subunit: K3136_04850.
Step 2: 1-(5-Phospho-D-ribosyl)-ATP => Phosphoribosyl-AMP. 1-(5-Phospho-D-ribosyl)-ATP + H2O <=> Phosphoribosyl-AMP + Diphosphate (R04035, EC 3.6.1.31). Catalysed by phosphoribosyl-ATP pyrophosphohydrolase: K3136_10635.
Step 3: Phosphoribosyl-AMP => 5-(5-Phospho-D-ribosylaminoformimino)-1-(5-phosphoribosyl)-imidazole-4-carboxamide. Phosphoribosyl-AMP + H2O <=> 5-(5-Phospho-D-ribosylaminoformimino)-1-(5-phosphoribosyl)-imidazole-4-carboxamide (R04037, EC 3.5.4.19). Catalysed by phosphoribosyl-AMP cyclohydrolase: hisI (K3136_01745).
Step 4: 5-(5-Phospho-D-ribosylaminoformimino)-1-(5-phosphoribosyl)-imidazole-4-carboxamide <=> N-(5'-Phospho-D-1'-ribulosylformimino)-5-amino-1-(5''-phospho-D-ribosyl)-4-imidazolecarboxamide (R04640, EC 5.3.1.16). Catalysed by phosphoribosylformimino-5-aminoimidazole carboxamide ribotide isomerase: hisA (K3136_10620).
Step 5: N-(5'-Phospho-D-1'-ribulosylformimino)-5-amino-1-(5''-phospho-D-ribosyl)-4-imidazolecarboxamide => D-erythro-1-(Imidazol-4-yl)glycerol 3-phosphate. N-(5'-Phospho-D-1'-ribulosylformimino)-5-amino-1-(5''-phospho-D-ribosyl)-4-imidazolecarboxamide + L-Glutamine <=> D-erythro-1-(Imidazol-4-yl)glycerol 3-phosphate + 1-(5'-Phosphoribosyl)-5-amino-4-imidazolecarboxamide + L-Glutamate (R04558, EC 4.3.2.10). Catalysed by imidazole glycerol-phosphate synthase subunit HisF: hisF (K3136_10630); imidazole glycerol-phosphate synthase subunit HisH: hisH (K3136_10615).
Step 6: D-erythro-1-(Imidazol-4-yl)glycerol 3-phosphate => 3-(Imidazol-4-yl)-2-oxopropyl phosphate. D-erythro-1-(Imidazol-4-yl)glycerol 3-phosphate <=> 3-(Imidazol-4-yl)-2-oxopropyl phosphate + H2O (R03457, EC 4.2.1.19). Catalysed by imidazoleglycerol-phosphate dehydratase: hisB (K3136_10610).
Step 7: 3-(Imidazol-4-yl)-2-oxopropyl phosphate <=> L-Histidinol phosphate. L-Histidinol phosphate + 2-Oxoglutarate <=> 3-(Imidazol-4-yl)-2-oxopropyl phosphate + L-Glutamate (R03243, EC 2.6.1.9). Catalysed by histidinol-phosphate aminotransferase: hisC (K3136_07550).
Step 8: L-Histidinol phosphate => L-Histidinol. L-Histidinol phosphate + H2O <=> L-Histidinol + Orthophosphate (R03013, EC 3.1.3.15). Catalysed by histidinol-phosphatase: K3136_09255.
Step 9: L-Histidinol => L-Histidinal. L-Histidinol + NAD+ <=> L-Histidinal + NADH + H+ (R03012, EC 1.1.1.23). Catalysed by histidinol dehydrogenase: hisD (K3136_04240).
Step 10: L-Histidinal => L-Histidine. L-Histidinal + H2O + NAD+ <=> L-Histidine + NADH + H+ (R01163, EC 1.1.1.23). Catalysed by histidinol dehydrogenase: hisD.

Histidine degradation, histidine => N-formiminoglutamate => glutamate (module M00045, complete in this genome)
Step 1: L-Histidine => Urocanate. L-Histidine <=> Urocanate + Ammonia (R01168, EC 4.3.1.3). Catalysed by histidine ammonia-lyase: hutH (K3136_06690).
Step 2: Urocanate => 4-Imidazolone-5-propanoate. 4-Imidazolone-5-propanoate <=> Urocanate + H2O (R02914, EC 4.2.1.49). Catalysed by urocanate hydratase: K3136_06680.
Step 3: 4-Imidazolone-5-propanoate => N-Formimino-L-glutamate. 4-Imidazolone-5-propanoate + H2O <=> N-Formimino-L-glutamate (R02288, EC 3.5.2.7). Catalysed by imidazolonepropionase: hutI (K3136_06695).
Step 4: N-Formimino-L-glutamate => N-Formyl-L-glutamate. N-Formimino-L-glutamate + H2O <=> N-Formyl-L-glutamate + Ammonia (R02286, EC 3.5.3.13). Catalysed by formimidoylglutamate deiminase: K3136_06700.
Step 5: N-Formyl-L-glutamate => L-Glutamate. N-Formyl-L-glutamate + H2O <=> Formate + L-Glutamate (R00525, EC 3.5.1.68). Catalysed by N-formylglutamate deformylase: hutG (K3136_06685).

Further reactions
L-Histidine => Hercynine. L-Histidine + 3 S-Adenosyl-L-methionine + H+ <=> Hercynine + 3 S-Adenosyl-L-homocysteine (R01169, EC 2.1.1.44). Catalysed by L-histidine Nalpha-methyltransferase: egtD (K3136_13175).
Imidazole-4-acetaldehyde => Imidazole-4-acetate. Imidazole-4-acetaldehyde + NAD+ + H2O <=> Imidazole-4-acetate + NADH + H+ (R04065, EC 1.2.1.3). Catalysed by aldehyde dehydrogenase (NAD+): K3136_06625.

Modules complete in this genome
Histidine biosynthesis, PRPP => histidine (M00026)
Histidine degradation, histidine => N-formiminoglutamate => glutamate (M00045)
